Phospholipid metabolism in Acetatifactor muris

Class: Lipid metabolism. Proteins placed by automatic annotation (unreviewed entries).

Member: acyl phosphate:glycerol-3-phosphate acyltransferase (EC 2.3.1.275). Genes: plsY (AMURIS_01285, A0A2K4ZDN2)
  an acyl phosphate + sn-glycerol 3-phosphate = a 1-acyl-sn-glycero-3-phosphate + phosphate [RHEA:34075]
Member: phosphate acyltransferase (EC 2.3.1.274). Genes: plsX (AMURIS_01245, A0A2K4ZDJ0)
  a fatty acyl-[ACP] + phosphate = an acyl phosphate + holo-[ACP] [RHEA:42292]
